# Cell cycle - Caulobacter - Xanthobacter versatilis
KEGG pathway xau04112
Organism: Xanthobacter versatilis (Prokaryotes > Bacteria > Alphaproteobacteria > Xanthobacter)
Genes are placed on KEGG's reference pathway by orthology. The organism may not use every step.
Class: Cellular Processes > Cell growth and death

Cell cycle progression of Caulobacter crescentus is implemented by an elaborate transcriptional regulatory network. During the life cycle, Caulobacter divides asymmetrically producing two distinct cell types with specialized development programs. The sessile stalked cell immediately initiates a new round of division cycle, whereas the motile swarmer cell remains in the G1 phase for a defined interval before differentiating into the stalked cell and entering into the S phase. The division process is centered around three master regulator proteins, DnaA, GcrA, and CtrA. DnaA and GcrA together drive the synthesis of proteins needed to complete DNA replication. CtrA controls the transcription of a diverse group of genes, which are required for essential morphological, metabolic, and cell cycle events.

Interactions and regulation (reference wiring, genes placed by orthology)
  Xaut_4258 [aspartyl protease family protein] activates Xaut_3064 [podJ].
  Xaut_3064 [podJ] binds Xaut_1626 [pleC]/Xaut_3322 [pleC].
  Xaut_1626 [pleC]/Xaut_3322 [pleC] inhibits Xaut_3859 [divK] by dephosphorylation.
  Xaut_1626 [pleC]/Xaut_3322 [pleC] binds Xaut_1406 [divJ].
  Xaut_3859 [divK] inhibits Xaut_4635 [cckA].
  Xaut_4635 [cckA] activates Xaut_3487 [chpT] by phosphorylation.
  Xaut_3487 [chpT] activates Xaut_3488 [ctrA] by phosphorylation.
  Xaut_3487 [chpT] inhibits Xaut_2816 [cpdR] by phosphorylation.
  Xaut_3488 [ctrA] induces expression of Xaut_3859 [divK], Xaut_0326 [ftsQ], Xaut_0328 [ftsZ], Xaut_0327 [ftsA], Xaut_1190 [ftsW], Xaut_1191 [murG], Xaut_1173 [ccrM] and Xaut_0283 [flp].
  Xaut_3488 [ctrA] represses expression of Xaut_3064 [podJ].
  Xaut_1406 [divJ] activates Xaut_3859 [divK] by phosphorylation.
  Xaut_0001 [dnaA]/Xaut_3697 [dnaA] induces expression of Xaut_1217 [gcrA], Xaut_3064 [podJ] and Xaut_2404 [dnaB].
  Xaut_1217 [gcrA] induces expression of Xaut_3488 [ctrA], Xaut_3064 [podJ] and Xaut_1626 [pleC]/Xaut_3322 [pleC].
  Xaut_1217 [gcrA] represses expression of Xaut_2404 [dnaB].
  Xaut_3593 [lon] inhibits Xaut_1173 [ccrM].
  The complex of Xaut_3591 [clpP] + Xaut_3592 [clpX] inhibits Xaut_3488 [ctrA].
  The complex of Xaut_3591 [clpP] + Xaut_3592 [clpX] inhibits Xaut_2816 [cpdR].

Genes
  Xaut_3593: ATP-dependent protease La [K01338; EC 3.4.21.53]
  Xaut_3591: Endopeptidase Clp [K01358; EC 3.4.21.92]
  Xaut_0001: chromosomal replication initiator protein DnaA [K02313]
  Xaut_3697: Chromosomal replication initiator DnaA domain [K02313]
  Xaut_2404: replicative DNA helicase [K02314; EC 5.6.2.3]
  Xaut_1191: UDP-N-acetylglucosamine--N-acetylmuramyl-(pentapeptide) pyrophosphoryl-undecaprenol N-acetylglucosamine transferase [K02563; EC 2.4.1.227]
  Xaut_0283: Flp/Fap pilin component [K02651]
  Xaut_0328: cell division protein FtsZ [K03531]
  Xaut_3592: ATP-dependent Clp protease, ATP-binding subunit ClpX [K03544]
  Xaut_1190: cell division protein FtsW [K03588; EC 2.4.99.28]
  Xaut_0326: Polypeptide-transport-associated domain protein FtsQ-type [K03589]
  Xaut_0327: cell division protein FtsA [K03590]
  Xaut_4258: aspartyl protease family protein [K06985]
  Xaut_1626: PAS/PAC sensor signal transduction histidine kinase [K07716; EC 2.7.13.3]
  Xaut_3322: histidine kinase [K07716; EC 2.7.13.3]
  Xaut_1406: integral membrane sensor signal transduction histidine kinase [K11357; EC 2.7.13.3]
  Xaut_3859: response regulator receiver protein [K11443]
  Xaut_4432: putative membrane-associated zinc metalloprotease [K11749; EC 3.4.24.-]
  Xaut_1173: DNA methylase N-4/N-6 domain protein [K13581; EC 2.1.1.72]
  Xaut_3064: localization factor PodJL [K13582]
  Xaut_1217: GcrA cell cycle regulator [K13583]
  Xaut_3488: two component transcriptional regulator, winged helix family [K13584]
  Xaut_4635: multi-sensor hybrid histidine kinase [K13587; EC 2.7.13.3]
  Xaut_3487: conserved hypothetical protein [K13588]
  Xaut_2816: response regulator receiver protein [K13589]
